Organism: Negativicoccus succinicivorans. Proteins placed by automatic annotation (unreviewed entries).

Sub-pathway: dUMP from dCTP
Step 1 of 1: dCTP deaminase (dUMP-forming) (EC 3.5.4.30). Genes: dcd (HNR45_001031, A0A841R5C3)
  dCTP + 2 H2O = dUMP + NH4(+) + diphosphate [RHEA:19205]

Pathway: dUMP biosynthesis (pyrimidine metabolism) in Negativicoccus succinicivorans.
